Organism: Naumovozyma dairenensis CBS 421. Proteins placed by automatic annotation (unreviewed entries).

Sub-pathway: phosphatidylglycerol from CDP-diacylglycerol
Step 1 of 2: CDP-diacylglycerol--glycerol-3-phosphate 1-phosphatidyltransferase (EC 2.7.8.5). Genes: NDAI0G04350 (NDAI_0G04350, J7SBN0)
  a CDP-1,2-diacyl-sn-glycerol + sn-glycerol 3-phosphate = a 1,2-diacyl-sn-glycero-3-phospho-(1'-sn-glycero-3'-phosphate) + CMP + H(+) [RHEA:12593]

Pathway: phosphatidylglycerol biosynthesis (phospholipid metabolism) in Naumovozyma dairenensis CBS 421.
